One subsystem of EMBL GEMs Natronohydrobacter thiooxidans AH01, a genome-scale metabolic model of Natronohydrobacter thiooxidans AH01: 5 reactions and 4 genes.
The model file names no subsystems; reactions are grouped by the subsystem or pathway that their identifiers have in BiGG, VMH, KEGG or MetaCyc, so a group may be only a fragment of its pathway.

1. Nicotinate-mononucleotide adenylyltransferase, EC 6.3.5.1
   ATP + Deamino-NAD+ + L-Glutamine + H2O → AMP + L-Glutamate + H+ + Nicotinamide adenine dinucleotide + Diphosphate  (cytosol)
   Genes: WP_071798360.1

2. Nicotinamide ribonucleotide phosphohydrolase, EC 3.1.3.5
   H2O + NMN → Phosphate + N Ribosylnicotinamide C11H15N2O5  (cytosol)
   Genes: WP_071795550.1 or WP_071795604.1

3. Purine nucleoside phosphorylase, EC 2.4.2.1
   Phosphate + N Ribosylnicotinamide C11H15N2O5 ⇌ H+ + Nicotinamide + Alpha-D-Ribose 1-phosphate  (cytosol)
   Genes: WP_071799300.1

4. Nicotinate D-ribonucleotide synthase (ATP), EC 2.7.1.173
   ATP + Nicotinate D-ribonucleoside → ADP + H+ + Nicotinate D-ribonucleotide  (cytosol)
   Genes: WP_071795550.1 or WP_071795604.1

5. 5'-nucleotidase, EC 3.1.3.5
   H2O + Nicotinate D-ribonucleotide → Phosphate + Nicotinate D-ribonucleoside  (cytosol)

Genes: WP_071798360.1, WP_071795550.1, WP_071795604.1, WP_071799300.1

Subsystem: NAD Metabolism